1,6-anhydro-N-acetylmuramate degradation in Luteibacter pinisoli

Class: Amino-sugar metabolism. Proteins placed by automatic annotation (unreviewed entries).

Member: anhydro-N-acetylmuramic acid kinase (EC 2.7.1.170). Genes: anmK (FIV34_19710, A0A4Y5Z710)
  1,6-anhydro-N-acetyl-beta-muramate + ATP + H2O = N-acetyl-D-muramate 6-phosphate + ADP + H(+) [RHEA:24952]
